Organism: Alkalisalibacterium limincola. Proteins placed by automatic annotation (unreviewed entries).

Member: 4-hydroxybenzoate polyprenyltransferase (EC 2.5.1.39). Genes: ubiA (FU658_08195, A0A5C8KS40)
  all-trans-octaprenyl diphosphate + 4-hydroxybenzoate = 4-hydroxy-3-(all-trans-octaprenyl)benzoate + diphosphate [RHEA:27782]
Member: 2-methoxy-6-polyprenyl-1,4-benzoquinol methylase (EC 2.1.1.201); demethylmenaquinone methyltransferase (EC 2.1.1.163). Genes: ubiE (FU658_03150, A0A5C8KW65)
  a 2-methoxy-6-(all-trans-polyprenyl)benzene-1,4-diol + S-adenosyl-L-methionine = a 5-methoxy-2-methyl-3-(all-trans-polyprenyl)benzene-1,4-diol + S-adenosyl-L-homocysteine + H(+) [RHEA:28286]
  a 2-demethylmenaquinol + S-adenosyl-L-methionine = a menaquinol + S-adenosyl-L-homocysteine + H(+) [RHEA:42640]
Member: 3-demethylubiquinol 3-O-methyltransferase (EC 2.1.1.64); 2-polyprenyl-6-hydroxyphenol methylase (EC 2.1.1.222). Genes: ubiG (FU658_01590, A0A5C8KZD7)
  a 3-demethylubiquinol + S-adenosyl-L-methionine = a ubiquinol + S-adenosyl-L-homocysteine + H(+) [RHEA:44380]
  a 3-(all-trans-polyprenyl)benzene-1,2-diol + S-adenosyl-L-methionine = a 2-methoxy-6-(all-trans-polyprenyl)phenol + S-adenosyl-L-homocysteine + H(+) [RHEA:31411]
Member: 3-demethoxyubiquinol 3-hydroxylase (EC 1.14.99.60). Genes: coq7 (FU658_03885, A0A5C8KZB9)
  a 5-methoxy-2-methyl-3-(all-trans-polyprenyl)benzene-1,4-diol + AH2 + O2 = a 3-demethylubiquinol + A + H2O [RHEA:50908]
Other members. Genes: FU658_12305 (A0A5C8KKI7), ubiJ (FU658_11620, A0A5C8KM21), ubiK (FU658_11730, A0A5C8KN99)

Pathway: ubiquinone biosynthesis (cofactor biosynthesis) in Alkalisalibacterium limincola.
